One subsystem of EMBL GEMs Porphyromonas macacae DSM 20710 JCM 13914, a genome-scale metabolic model of Porphyromonas macacae DSM 20710 JCM 13914: 15 reactions and 10 genes.
The model file names no subsystems; reactions are grouped by the subsystem or pathway that their identifiers have in BiGG, VMH, KEGG or MetaCyc, so a group may be only a fragment of its pathway.

- 2-Amino-4-hydroxy-6-(erythro-1,2,3-trihydroxypropyl)dihydropteridine triphosphate + 3 H2O -> Dihydroneopterin + 2 H+ + 3 Phosphate in the cytosol. Alkaline phosphatase  Dihydroneopterin (EC 3.1.3.1), encoded by WP_018361115.1.
- 2 H+ + 5forthf c -> 5,10-Methenyltetrahydrofolate + Ammonium in the cytosol. Formimidoyltransferase cyclodeaminase reversible (EC 4.3.1.4), no gene assigned.
- H2O + 5,10-Methenyltetrahydrofolate <-> 10-Formyltetrahydrofolate + H+ in the cytosol. Methenyltetrahydrofolate cyclohydrolase (EC 3.5.4.9), encoded by WP_018359813.1 or WP_018360610.1 or WP_018361030.1.
- 5,10-Methylenetetrahydrofolate + NADP+ <-> 5,10-Methenyltetrahydrofolate + NADPH in the cytosol. Methylenetetrahydrofolate dehydrogenase (NADP) (EC 1.5.1.5), encoded by WP_018361030.1.
- H2O + 5,10-Methenyltetrahydrofolate -> 5-Formyltetrahydrofolate + H+ in the cytosol. Tetrahydrofolate aminomethyltransferase (EC 2.1.2.10), encoded by WP_018360740.1.
- 5-Formyltetrahydrofolate + H+ -> H2O + 5,10-Methenyltetrahydrofolate in the cytosol. Aminomethyltransferase (EC 2.1.2.10), encoded by WP_018359644.1.
- 5-Formyltetrahydrofolate + ATP -> ADP + 5,10-Methenyltetrahydrofolate + Phosphate in the cytosol. 5 formethyltetrahydrofolate cyclo ligase (EC 6.3.3.2), encoded by WP_018359644.1.
- 5-Formyltetrahydrofolate + L-Glutamate + H+ -> 5,6,7,8-Tetrahydrofolate + N-Formyl-L-glutamate in the cytosol. 5-Formyltetrahydrofolate (EC 2.1.2.5), encoded by WP_018360608.1.
- ATP + Formate + 5,6,7,8-Tetrahydrofolate -> 10-Formyltetrahydrofolate + ADP + Phosphate in the cytosol. Formate-tetrahydrofolate ligase (EC 6.3.4.3), encoded by WP_018359813.1 or WP_018361030.1.
- L-Glutamate + 5forthf c <-> H+ + 5,6,7,8-Tetrahydrofolate + N-Formimidoyl-L-glutamate in the cytosol. Formimidoyltransferase cyclodeaminase (EC 4.3.1.4), encoded by WP_018360608.1.
- Glycolaldehyde + H2O + NAD+ -> Glycolate + 2 H+ + NADH in the cytosol. Glycolaldehyde dehydrogenase (EC 1.2.1.21), no gene assigned.
- ATP + 2 Amino 4 hydroxy 6 hydroxymethyl 7 8 dihydropteridine -> AMP + H+ + 2 Amino 4 hydroxy 6 hydroxymethyl 7 8 dihydropteridine diphosphate in the cytosol. 2-amino-4-hydroxy-6-hydroxymethyldihydropteridine diphosphokinase, encoded by WP_025079592.1.
- 4-Aminobenzoate + 2 Amino 4 hydroxy 6 hydroxymethyl 7 8 dihydropteridine diphosphate -> Dihydropteroate + Diphosphate in the cytosol. Dihydropteroate synthase (EC 2.5.1.15), encoded by WP_040575245.1.
- 7,8-Dihydrofolate + NADP+ <-> NADPH + Folate in the cytosol. Dihydrofolate reductase, encoded by WP_018360962.1.
- NADPH + Folate -> 7,8-Dihydrofolate + NADP+ in the cytosol. Folate reductase (EC 1.5.1.3), no gene assigned.

Subsystem: Folate Metabolism